Amino acid metabolism > biosynthesis > shikimate family > shikimate pathway > 5-enolpyruvyl-shikimate 3-phosphate (EPSP) synthase
Pisum sativum, MapMan bin assignment (PLAZA 5.0)

Identifier: 4.1.5.1.5
Parent bin: Amino acid metabolism > biosynthesis > shikimate family > shikimate pathway

Genes assigned to this bin (1):
- Psat0s4330g0080
